Heme O biosynthesis in Pedobacter kyonggii

Class: Porphyrin-containing compound metabolism. Proteins placed by automatic annotation (unreviewed entries).

Sub-pathway: heme O from protoheme
Step 1 of 1: heme o synthase (EC 2.5.1.141). Genes: cyoE (EYS08_12320, A0A4Q9HC76)
  heme b + (2E,6E)-farnesyl diphosphate + H2O = Fe(II)-heme o + diphosphate [RHEA:28070]
